7-cyano-7-deazaguanine biosynthesis in Thalassolituus oleivorans MIL-1

Class: Purine metabolism. Proteins placed by automatic annotation (unreviewed entries).

Member: 6-carboxytetrahydropterin synthase (EC 4.1.2.50). Genes: TOL_1896 (M5DSX1)
  7,8-dihydroneopterin 3'-triphosphate + H2O = 6-carboxy-5,6,7,8-tetrahydropterin + triphosphate + acetaldehyde + 2 H(+) [RHEA:27966]
Member: 7-carboxy-7-deazaguanine synthase (EC 4.3.99.3). Genes: queE (TOL_2457, M5DSF3)
  6-carboxy-5,6,7,8-tetrahydropterin + H(+) = 7-carboxy-7-carbaguanine + NH4(+) [RHEA:27974]
Member: 7-cyano-7-deazaguanine synthase (EC 6.3.4.20). Genes: queC (TOL_2456, M5E5V4)
  7-carboxy-7-carbaguanine + NH4(+) + 2 ATP = 7-cyano-7-carbaguanine + 2 AMP + 2 diphosphate + 2 H(+) [RHEA:27982]
